GMP biosynthesis in Tessaracoccus lapidicaptus

Class: Purine metabolism. Proteins placed by automatic annotation (unreviewed entries).

Sub-pathway: GMP from XMP (L-Gln route)
Step 1 of 1: GMP synthase (glutamine-hydrolyzing) (EC 6.3.5.2). Genes: guaA (BCR15_01005, A0A1C0AQ26)
  XMP + L-glutamine + ATP + H2O = GMP + L-glutamate + AMP + diphosphate + 2 H(+) [RHEA:11680]
